Pathway: Teichoic acid biosynthesis - Bacillus subtilis subsp. subtilis 168
KEGG pathway bsu00552
Organism: Bacillus subtilis subsp. subtilis 168 (Prokaryotes > Bacteria > Bacilli > Bacillus)
Class: Metabolism > Glycan biosynthesis and metabolism

Teichoic acids (TAs) are a class of cell surface glycopolymers found in the cell wall of Gram-positive bacteria. They are anionic polymers consisting of glycerol phosphate (GroP) or ribitol phosphate (RboP) repeat units linked by phosphodiester bonds. There are two types of teichoic acids: wall teichoic acid (WTA), which is attached to peptidoglycan by a disaccharide linkage unit, and lipoteichoic acid (LTA), which is attached to the plasma membrane by the Glc-DAG anchor. The repat units of both WTA and LTA may further be modified by glycosyl residues and/or D-alanine esters, generating structural variations.

Reactions:
* di-trans,poly-cis-Undecaprenyl diphosphate => di-trans,poly-cis-Undecaprenyl phosphate. di-trans,poly-cis-Undecaprenyl diphosphate + H2O <=> di-trans,poly-cis-Undecaprenyl phosphate + Orthophosphate (R05627, EC 3.6.1.27). Catalysed by undecaprenyl-diphosphatase: yubB (BSU31150); undecaprenyl-diphosphatase: bcrC (BSU36530).
* UDP-N-acetyl-D-glucosamine + di-trans,poly-cis-Undecaprenyl phosphate => beta-GlcNAc-P-undecaprenol. UDP-N-acetyl-D-glucosamine + di-trans,poly-cis-Undecaprenyl phosphate <=> UDP + beta-GlcNAc-P-undecaprenol (R12808). Catalysed by lipoteichoic acid polyisoprenyl-phosphate beta-N-acetylglucosaminyltransferase: csbB (BSU08600).
* beta-GlcNAc-P-undecaprenol + Polyglycerolphosphate lipoteichoic acid => (DAG)1 (Glc)2 (GlcNAc)1 (Gro)2 (*)1 (P)2. n beta-GlcNAc-P-undecaprenol + Polyglycerolphosphate lipoteichoic acid <=> n di-trans,poly-cis-Undecaprenyl phosphate + G13185 (R12811). Catalysed by lipoteichoic acid glycosylation protein: yfhO (BSU08610).
* D-Alanine + (DAG)1 (Glc)2 (GlcNAc)1 (Gro)2 (*)1 (P)2 => (Ala)1 (DAG)1 (Glc)2 (GlcNAc)1 (Gro)2 (*)1 (P)2. ATP + D-Alanine + G13185 <=> AMP + Diphosphate + G13186 (R12812, EC 6.1.1.13). Catalysed by D-alanine--poly(phosphoribitol) ligase subunit 1: dltA (BSU38500); membrane protein involved in D-alanine export: dltB (BSU38510); D-alanine transfer protein: dltD (BSU38530); D-alanine--poly(phosphoribitol) ligase subunit 2: dltC (BSU38520).
* D-Alanine + (DAG)1 (Gal)2 (Glc)1 (Gro)2 (*)1 (P)2 => (Ala)1 (DAG)1 (Gal)2 (Glc)1 (Gro)2 (*)1 (P)2. ATP + D-Alanine + G13192 <=> AMP + Diphosphate + G13193 (R12904, EC 6.1.1.13). Catalysed by D-alanine--poly(phosphoribitol) ligase subunit 1: dltA; membrane protein involved in D-alanine export: dltB; D-alanine transfer protein: dltD; D-alanine--poly(phosphoribitol) ligase subunit 2: dltC.
* UDP-N-acetyl-D-glucosamine + di-trans,poly-cis-Undecaprenyl phosphate => N-Acetyl-alpha-D-glucosaminyl-diphospho-ditrans,octacis-undecaprenol. UDP-N-acetyl-D-glucosamine + di-trans,poly-cis-Undecaprenyl phosphate <=> N-Acetyl-alpha-D-glucosaminyl-diphospho-ditrans,octacis-undecaprenol + UMP (R12859, EC 2.7.8.33). Catalysed by UDP-GlcNAc:undecaprenyl-phosphate/decaprenyl-phosphate GlcNAc-1-phosphate transferase: tagO (BSU35530).
* N-Acetyl-alpha-D-glucosaminyl-diphospho-ditrans,octacis-undecaprenol + UDP-N-acetyl-D-mannosamine => N-Acetyl-beta-D-mannosaminyl-(1->4)-N-acetyl-alpha-D-glucosaminyl-diphospho-ditrans,octacis-undecaprenol. UDP-N-acetyl-D-mannosamine + N-Acetyl-alpha-D-glucosaminyl-diphospho-ditrans,octacis-undecaprenol <=> N-Acetyl-beta-D-mannosaminyl-(1->4)-N-acetyl-alpha-D-glucosaminyl-diphospho-ditrans,octacis-undecaprenol + UDP (R06129, EC 2.4.1.187). Catalysed by N-acetylglucosaminyldiphosphoundecaprenol N-acetyl-beta-D-mannosaminyltransferase: tagA (BSU35750).
* N-Acetyl-beta-D-mannosaminyl-(1->4)-N-acetyl-alpha-D-glucosaminyl-diphospho-ditrans,octacis-undecaprenol + CDP-glycerol => 4-O-[(2R)-1-Glycerophospho]-N-acetyl-beta-D-mannosaminyl-(1->4)-N-acetyl-alpha-D-glucosaminyl-diphospho-ditrans,octacis-undecaprenol. CDP-glycerol + N-Acetyl-beta-D-mannosaminyl-(1->4)-N-acetyl-alpha-D-glucosaminyl-diphospho-ditrans,octacis-undecaprenol <=> CMP + 4-O-[(2R)-1-Glycerophospho]-N-acetyl-beta-D-mannosaminyl-(1->4)-N-acetyl-alpha-D-glucosaminyl-diphospho-ditrans,octacis-undecaprenol (R12860, EC 2.7.8.44). Catalysed by teichoic acid glycerol-phosphate primase: tagB (BSU35760).
* CDP-glycerol + 4-O-[(2R)-1-Glycerophospho]-N-acetyl-beta-D-mannosaminyl-(1->4)-N-acetyl-alpha-D-glucosaminyl-diphospho-ditrans,octacis-undecaprenol => PolyGroP-WTA. n CDP-glycerol + 4-O-[(2R)-1-Glycerophospho]-N-acetyl-beta-D-mannosaminyl-(1->4)-N-acetyl-alpha-D-glucosaminyl-diphospho-ditrans,octacis-undecaprenol <=> n CMP + PolyGroP-WTA (R12861, EC 2.7.8.12). Catalysed by CDP-glycerol glycerophosphotransferase: tagF (BSU35720).
* PolyGroP-WTA + UDP-D-glucose => alpha-Glycosylated WTA. n UDP-D-glucose + PolyGroP-WTA <=> n UDP + alpha-Glycosylated WTA (R12862, EC 2.4.1.52). Catalysed by poly(glycerol-phosphate) alpha-glucosyltransferase: tagE (BSU35730).
* D-Alanine + alpha-Glycosylated WTA => (Ala)1 (Glc)1 (GlcNAc)1 (Gro)2 (ManNAc)1 (*)1 (P)2 (PP-Und)1. ATP + D-Alanine + alpha-Glycosylated WTA <=> AMP + Diphosphate + G13180 (R12863, EC 6.1.1.13). Catalysed by D-alanine--poly(phosphoribitol) ligase subunit 1: dltA; membrane protein involved in D-alanine export: dltB; D-alanine transfer protein: dltD; D-alanine--poly(phosphoribitol) ligase subunit 2: dltC.
* D-Alanine + beta-Glycosylated WTA => (Ala)1 (Glc)1 (GlcNAc)1 (Gro)1 (ManNAc)1 (Rib-ol)2 (*)1 (P)3 (PP-Und)1. ATP + D-Alanine + beta-Glycosylated WTA <=> AMP + Diphosphate + G13171 (R12867, EC 6.1.1.13). Catalysed by D-alanine--poly(phosphoribitol) ligase subunit 1: dltA; membrane protein involved in D-alanine export: dltB; D-alanine transfer protein: dltD; D-alanine--poly(phosphoribitol) ligase subunit 2: dltC.
* D-Alanine + alpha-O-GlcNAcylated WTA => (Ala)1 (GlcNAc)2 (Gro)2 (ManNAc)1 (Rib-ol)1 (*)1 (P)3 (PP-Und)1. ATP + D-Alanine + alpha-O-GlcNAcylated WTA <=> AMP + Diphosphate + G13175 (R12871, EC 6.1.1.13). Catalysed by D-alanine--poly(phosphoribitol) ligase subunit 1: dltA; membrane protein involved in D-alanine export: dltB; D-alanine transfer protein: dltD; D-alanine--poly(phosphoribitol) ligase subunit 2: dltC.
* D-Alanine + beta-O-GlcNAcylated WTA => (Ala)1 (GlcNAc)2 (Gro)2 (ManNAc)1 (Rib-ol)1 (*)1 (P)3 (PP-Und)1. ATP + D-Alanine + beta-O-GlcNAcylated WTA <=> AMP + Diphosphate + G13177 (R12873, EC 6.1.1.13). Catalysed by D-alanine--poly(phosphoribitol) ligase subunit 1: dltA; membrane protein involved in D-alanine export: dltB; D-alanine transfer protein: dltD; D-alanine--poly(phosphoribitol) ligase subunit 2: dltC.
* D-Alanine + (GlcNAc)2 (Gro)2 (ManNAc)1 (Rib-ol)1 (*)1 (P)3 (PP-Und)1 => (Ala)1 (GlcNAc)2 (Gro)2 (ManNAc)1 (Rib-ol)1 (*)1 (P)3 (PP-Und)1. ATP + D-Alanine + G13178 <=> AMP + Diphosphate + G13179 (R12875, EC 6.1.1.13). Catalysed by D-alanine--poly(phosphoribitol) ligase subunit 1: dltA; membrane protein involved in D-alanine export: dltB; D-alanine transfer protein: dltD; D-alanine--poly(phosphoribitol) ligase subunit 2: dltC.
* UDP-D-glucose + 1,2-Diacyl-sn-glycerol => beta-Glc-DAG. UDP-D-glucose + 1,2-Diacyl-sn-glycerol <=> UDP + beta-Glc-DAG (R12898, EC 2.4.1.315). Catalysed by processive 1,2-diacylglycerol beta-glucosyltransferase: ugtP (BSU21920).
* UDP-D-glucose + beta-Glc-DAG => Glc2-DAG. UDP-D-glucose + beta-Glc-DAG <=> UDP + Glc2-DAG (R12899, EC 2.4.1.315). Catalysed by processive 1,2-diacylglycerol beta-glucosyltransferase: ugtP.
* Phosphatidylglycerol + Glc2-DAG => GroP-Glc2DAG. Phosphatidylglycerol + Glc2-DAG <=> 1,2-Diacyl-sn-glycerol + GroP-Glc2DAG (R12900, EC 2.7.8.20). Catalysed by lipoteichoic acid synthase: ltaSA (BSU07260), yflE (BSU07710), yqgS (BSU24840), yvgJ (BSU33360).
* Phosphatidylglycerol + GroP-Glc2DAG => Polyglycerolphosphate lipoteichoic acid. n Phosphatidylglycerol + GroP-Glc2DAG <=> n 1,2-Diacyl-sn-glycerol + Polyglycerolphosphate lipoteichoic acid (R12901). Catalysed by lipoteichoic acid synthase: ltaSA, yflE, yqgS, yvgJ.
* Phosphatidylglycerol + GroP-Gal-Glc-DAG => Polyglycerolphosphate lipoteichoic acid. n Phosphatidylglycerol + GroP-Gal-Glc-DAG <=> n 1,2-Diacyl-sn-glycerol + Polyglycerolphosphate lipoteichoic acid (R12813). Catalysed by lipoteichoic acid synthase: ltaSA, yflE, yqgS, yvgJ.

Other genes on the map:
* yvhJ (BSU35520): transcriptional regulator YvhJ [K01005; EC 2.7.8.-]
* lytR (BSU35650): transcriptional regulator LytR [K01005; EC 2.7.8.-]
* ywtF (BSU35840): transcriptional regulator YwtF [K01005; EC 2.7.8.-]

Compounds on the reference map, across all species:
UDP-N-acetyl-alpha-D-glucosamine; Choline; D-Alanine; CDP-choline; Phosphatidylglycerol; CDP-glycerol; Choline phosphate; 1,2-Diacyl-sn-glycerol; CDP-ribitol; di-trans,poly-cis-Undecaprenyl diphosphate; UDP-2-acetamido-4-dehydro-2,6-dideoxyglucose; di-trans,poly-cis-Undecaprenyl phosphate; N-Acetyl-beta-D-mannosaminyl-(1->4)-N-acetyl-alpha-D-glucosaminyl-diphospho-ditrans,octacis-undecaprenol; UDP-D-glucose; UDP-D-galactose; UDP-N-acetyl-D-glucosamine; UDP-N-acetyl-D-galactosamine; UDP-N-acetyl-D-mannosamine; beta-GlcNAc-P-undecaprenol; N-Acetyl-alpha-D-glucosaminyl-diphospho-ditrans,octacis-undecaprenol; 4-O-[(2R)-1-Glycerophospho]-N-acetyl-beta-D-mannosaminyl-(1->4)-N-acetyl-alpha-D-glucosaminyl-diphospho-ditrans,octacis-undecaprenol; PolyGroP-WTA; alpha-Glycosylated WTA; Und-PP-GlcNAc-ManNAc-GroP-RboP; PolyRboP-WTA; beta-Glycosylated WTA; (Ala)1 (Glc)1 (GlcNAc)1 (Gro)1 (ManNAc)1 (Rib-ol)2 (*)1 (P)3 (PP-Und)1; (GlcNAc)1 (Gro)2 (ManNAc)1 (P)2 (PP-Und)1; (GlcNAc)1 (Gro)2 (ManNAc)1 (Rib-ol)1 (*)1 (P)3 (PP-Und)1; alpha-O-GlcNAcylated WTA; (Ala)1 (GlcNAc)2 (Gro)2 (ManNAc)1 (Rib-ol)1 (*)1 (P)3 (PP-Und)1; beta-O-GlcNAcylated WTA; (Ala)1 (GlcNAc)2 (Gro)2 (ManNAc)1 (Rib-ol)1 (*)1 (P)3 (PP-Und)1; (GlcNAc)2 (Gro)2 (ManNAc)1 (Rib-ol)1 (*)1 (P)3 (PP-Und)1; (Ala)1 (GlcNAc)2 (Gro)2 (ManNAc)1 (Rib-ol)1 (*)1 (P)3 (PP-Und)1; (Ala)1 (Glc)1 (GlcNAc)1 (Gro)2 (ManNAc)1 (*)1 (P)2 (PP-Und)1; beta-Glc-DAG; Glc2-DAG; GroP-Glc2DAG; Polyglycerolphosphate lipoteichoic acid; (DAG)1 (Glc)2 (GlcNAc)1 (Gro)2 (*)1 (P)2; (Ala)1 (DAG)1 (Glc)2 (GlcNAc)1 (Gro)2 (*)1 (P)2; alpha-Glc-DAG; GalGlc-DAG; GroP-Gal-Glc-DAG; Polyglycerolphosphate lipoteichoic acid; Und-P-Gal; (DAG)1 (Gal)2 (Glc)1 (Gro)2 (*)1 (P)2; (Ala)1 (DAG)1 (Gal)2 (Glc)1 (Gro)2 (*)1 (P)2; UDP-AATGal; (FucNAc4N)1 (PP-Und)1; (FucNAc4N)1 (Glc)1 (PP-Und)1; (FucNAc4N)1 (Glc)1 (Rib-ol)1 (P)1 (PP-Und)1; (FucNAc4N)1 (GalNAc)1 (Glc)1 (Rib-ol)1 (P)1 (PP-Und)1; (FucNAc4N)1 (GalNAc)2 (Glc)1 (Rib-ol)1 (P)1 (PP-Und)1; (Cho)1 (FucNAc4N)1 (GalNAc)2 (Glc)1 (Rib-ol)1 (P)2 (PP-Und)1; (Cho)2 (FucNAc4N)1 (GalNAc)2 (Glc)1 (Rib-ol)1 (P)3 (PP-Und)1; (Cho)4 (FucNAc4N)2 (GalNAc)4 (Glc)2 (Rib-ol)2 (*)1 (P)6 (PP-Und)1; (Cho)4 (DAG)1 (FucNAc4N)2 (GalNAc)4 (Glc)3 (Rib-ol)2 (*)1 (P)6

Related pathways:
* Glycerolipid metabolism; Terpenoid backbone biosynthesis

References:
* Rismondo J et al. Modifications of cell wall polymers in Gram-positive bacteria by multi-component transmembrane glycosylation systems. Curr Opin Microbiol 60:24-33 (2021) doi:10.1016/j.mib.2021.01.007
* Guo Y et al. Cell wall glycosylation in Staphylococcus aureus: targeting the tar glycosyltransferases. Curr Opin Struct Biol 68:166-174 (2021) doi:10.1016/j.sbi.2021.01.003
* Han X et al. Structural and functional studies of Spr1654: an essential aminotransferase in teichoic acid biosynthesis in Streptococcus pneumoniae. Open Biol 8:170248 (2018) doi:10.1098/rsob.170248
* Rismondo J et al. Discovery of genes required for lipoteichoic acid glycosylation predicts two distinct mechanisms for wall teichoic acid glycosylation. J Biol Chem 293:3293-3306 (2018) doi:10.1074/jbc.RA117.001614
* Gisch N et al. Lipoteichoic acid of Streptococcus oralis Uo5: a novel biochemical structure comprising an unusual phosphorylcholine substitution pattern compared to Streptococcus pneumoniae. Sci Rep 5:16718 (2015) doi:10.1038/srep16718
* Percy MG and Grundling A. Lipoteichoic acid synthesis and function in gram-positive bacteria. Annu Rev Microbiol 68:81-100 (2014) doi:10.1146/annurev-micro-091213-112949
* Brown S et al. Wall teichoic acids of gram-positive bacteria. Annu Rev Microbiol 67:313-36 (2013) doi:10.1146/annurev-micro-092412-155620
* Reichmann NT et al. Revised mechanism of D-alanine incorporation into cell wall polymers in Gram-positive bacteria. Microbiology (Reading) 159:1868-1877 (2013) doi:10.1099/mic.0.069898-0
* Brown S et al. Methicillin resistance in Staphylococcus aureus requires glycosylated wall teichoic acids. Proc Natl Acad Sci U S A 109:18909-14 (2012) doi:10.1073/pnas.1209126109
* Allison SE et al. Studies of the genetics, function, and kinetic mechanism of TagE, the wall teichoic acid glycosyltransferase in Bacillus subtilis 168. J Biol Chem 286:23708-16 (2011) doi:10.1074/jbc.M111.241265
* Reichmann NT and Grundling A. Location, synthesis and function of glycolipids and polyglycerolphosphate lipoteichoic acid in Gram-positive bacteria of the phylum Firmicutes. FEMS Microbiol Lett 319:97-105 (2011) doi:10.1111/j.1574-6968.2011.02260.x
* Brown S et al. Staphylococcus aureus and Bacillus subtilis W23 make polyribitol wall teichoic acids using different enzymatic pathways. Chem Biol 17:1101-10 (2010) doi:10.1016/j.chembiol.2010.07.017
* Webb AJ et al. Two-enzyme systems for glycolipid and polyglycerolphosphate lipoteichoic acid synthesis in Listeria monocytogenes. Mol Microbiol 74:299-314 (2009) doi:10.1111/j.1365-2958.2009.06829.x
* Sewell EW et al. The wall teichoic acid polymerase TagF is non-processive in vitro and amenable to study using steady state kinetic analysis. J Biol Chem 284:21132-8 (2009) doi:10.1074/jbc.M109.010215
* Meredith TC et al. Late-stage polyribitol phosphate wall teichoic acid biosynthesis in Staphylococcus aureus. J Bacteriol 190:3046-56 (2008) doi:10.1128/JB.01880-07
* Brown S et al. A revised pathway proposed for Staphylococcus aureus wall teichoic acid biosynthesis based on in vitro reconstitution of the intracellular steps. Chem Biol 15:12-21 (2008) doi:10.1016/j.chembiol.2007.11.011
* Zhang YH et al. Acceptor substrate selectivity and kinetic mechanism of Bacillus subtilis TagA. Biochemistry 45:10895-904 (2006) doi:10.1021/bi060872z
* Bhavsar AP et al. The TagB protein in Bacillus subtilis 168 is an intracellular peripheral membrane protein that can incorporate glycerol phosphate onto a membrane-bound acceptor in vitro. J Biol Chem 280:36691-700 (2005) doi:10.1074/jbc.M507154200
* Soldo B et al. tagO is involved in the synthesis of all anionic cell-wall polymers in Bacillus subtilis 168. Microbiology 148:2079-87 (2002) doi:10.1099/00221287-148-7-2079
